D-gluconate degradation in Pseudozyma hubeiensis SY62

Class: Carbohydrate acid metabolism. Proteins placed by automatic annotation (unreviewed entries).

Member: gluconokinase (EC 2.7.1.12). Genes: PHSY_007251 (R9PE43)
  D-gluconate + ATP = 6-phospho-D-gluconate + ADP + H(+) [RHEA:19433]
